TCA cycle in Salipiger mucosus DSM 16094
Subsystem of EMBL GEMs Salipiger mucosus DSM 16094, a genome-scale metabolic model of Salipiger mucosus DSM 16094. It holds 3 reactions and 3 genes.
The model file names no subsystems; reactions are grouped by the subsystem or pathway that their identifiers have in BiGG, VMH, KEGG or MetaCyc, so a group may be only a fragment of its pathway.

1. Pyruvate carboxylase, EC 6.4.1.1
   ATP + Bicarbonate + Pyruvate → ADP + H+ + Oxaloacetate + Phosphate  (cytosol)
   Genes: WP_020042952.1

2. Pyruvate dehydrogenase (dihydrolipoamide dehydrogenase) reversible, EC 1.8.1.4
   NAD+ + Dihydrolipoamide → H+ + NADH + Lipoamide  (cytosol)
   Genes: WP_020042626.1

3. Oxoglutarate dehydrogenase (lipoamide), EC 1.2.4.2
   2-Oxoglutarate + H+ + Lipoamide ⇌ CO2 + S Succinyldihydrolipoamide  (cytosol)
   Genes: WP_020038866.1